Organism: Parapusillimonas granuli. Proteins placed by automatic annotation (unreviewed entries).

Other members. Genes: H0A72_15630 (A0A853G364)

Pathway: 3-chlorocatechol degradation (aromatic compound metabolism) in Parapusillimonas granuli.
